Regulation of TP53 Expression

Organism: Drosophila melanogaster
Source: Reactome R-DME-6804754

Inferred computationally, by protein orthology, from the curated human pathway; names of forms and residue numbers follow that pathway's proteins.

References, PMID: 7878469, 7859740, 17264218

Part of: Regulation of TP53 Expression and Degradation

Steps:

Step 1. TP53 forms homotetramers
4 TP53 => TP53 Tetramer
Compartment: nucleoplasm
Where:
  TP53 Tetramer = complex of 4 TP53
References, PMID: 7878469, 7859740, 7891710, 7813439
Leads on, in another pathway, to: CDK2 phosphorylates TP53 (in Regulation of TP53 Activity through Phosphorylation); TP53 binds HIPK1 (in Regulation of TP53 Activity through Phosphorylation); TP53RK phosphorylates TP53 (in Regulation of TP53 Activity through Phosphorylation); RUNX3 binds TP53 (in RUNX3 regulates CDKN1A transcription); CDK5 phosphorylates TP53 (in Regulation of TP53 Activity through Phosphorylation); EHMT1:EHMT2 dimethylates TP53 (in Regulation of TP53 Activity through Methylation); ATM phosphorylates TP53 at S15 (in DNA Damage/Telomere Stress Induced Senescence); AMPK phosphorylates TP53 (in Regulation of TP53 Activity through Phosphorylation); p-PKR dimer phosphorylates TP53 tetramer (in PKR-mediated signaling); TAF1 phosphorylates TP53 (in Regulation of TP53 Activity through Phosphorylation)

Genes (1): p53